Organism: Thermacetogenium phaeum DSM 12270, genome GCF_000305935.1 (Clostridia); 10 of 14 orthologous groups of one pathway present.

- GlnS, Glutamyl-tRNA synthetase (COG0008; EC 6.1.1.17): TPH_RS08780 (WP_015050844.1, 499 aa)
- HemA, Glutamyl-tRNA reductase (COG0373; EC 1.2.1.70): TPH_RS07660 (WP_015050620.1, 438 aa)
- HemL, Glutamate-1-semialdehyde aminotransferase (COG0001; EC 5.4.3.8): TPH_RS07625 (WP_037999005.1, 435 aa)
- HemB, Delta-aminolevulinic acid dehydratase (porphobilinogen synthase) (COG0113; EC 4.2.1.24): TPH_RS07640 (WP_015050616.1, 325 aa)
- HemC, Porphobilinogen deaminase (COG0181; EC 2.5.1.61): TPH_RS07655 (WP_015050619.1, 308 aa)
- HemD, Uroporphyrinogen-III synthase (COG1587; EC 4.2.1.75): TPH_RS07650 (WP_015050618.1, 506 aa)
- HemE, Uroporphyrinogen-III decarboxylase (COG0407; EC 4.1.1.37): TPH_RS04560 (WP_015050021.1, 391 aa), TPH_RS13890 (WP_201764461.1, 348 aa)
- HemN, Coproporphyrinogen III oxidase, SAM-dependent (COG0635; EC 1.3.98.3): TPH_RS10475 (WP_015051183.1, 380 aa)
- FldA, Protoporphyrinogen IX dehydrogenase (menaquionone) (COG0716; EC 1.3.5.3): TPH_RS10790 (WP_015051239.1, 176 aa)
- CysG2, Siroheme synthase (precorrin-2 oxidase/ferrochelatase domain) (COG1648; EC 1.3.1.76): TPH_RS07665 (WP_015050621.1, 215 aa)
Not found in this genome: HemF (COG0408), HemY (COG1232), HemJ (COG1981), HemH (COG0276)

Pathway or system: Heme biosynthesis.
